Organism: Cucumis sativus
Source: MapMan bin assignment (MapMan store resource 536)

Genes assigned to this bin (1):
- csav3_6g035780

MapMan bin: Vesicle trafficking > endocytic trafficking > ESCRT-mediated sorting > ESCRT-II complex > component VPS36
Identifier: 22.3.1.2.3
Parent bin: Vesicle trafficking > endocytic trafficking > ESCRT-mediated sorting > ESCRT-II complex
